# Cryobacterium sp. LW097

Carbohydrate-active enzymes of this genome, by CAZy family (locus or protein name [GenBank protein]).
Taxonomy ID: 1978566
Lineage: cellular organisms; Bacteria; Bacillati; Actinomycetota; Actinomycetes; Micrococcales; Microbacteriaceae; Cryobacterium; unclassified Cryobacterium
Glycoside Hydrolases (GH) in 56 proteins; GlycosylTransferases (GT) in 48 proteins; Carbohydrate Esterases (CE) in 3 proteins; Carbohydrate-Binding Modules (CBM) in 6 proteins

GH1
  B7495_15445 [ASD23333.1]
  B7495_17515 [ASD23702.1]
  B7495_11685 [ASD22658.1]
  B7495_00230 [ASD20730.1]
  B7495_02035 [ASD21031.1]
  B7495_12740 [ASD22849.1]
  B7495_10910 (fragment) [ASD22534.1]
GH2
  B7495_01530 [ASD23800.1]
  B7495_07225 [ASD21910.1]
GH3
  B7495_15435 [ASD24114.1]
  B7495_01335 (fragment) [ASD20915.1]
  B7495_16505 [ASD23516.1]
GH6
  B7495_02320 [ASD21071.1]
GH13
  B7495_08700 (TreS) [ASD22160.1]
  B7495_02570 [ASD21115.1]
  B7495_01275 [ASD23794.1]
  B7495_05525 [ASD23907.1]
  B7495_09505 (TreY) [ASD22295.1]
  B7495_12925 [ASD22884.1]
  B7495_01295 [ASD20909.1]
  B7495_10075 [ASD24009.1]
GH18+CBM5+CBM5
  B7495_06000 [ASD21700.1]
GH25
  B7495_18365 [ASD24247.1]
  B7495_17965 [ASD24179.1]
GH27
  B7495_01920 [ASD23813.1]
GH31
  B7495_02030 [ASD21030.1]
GH32
  B7495_14680 [ASD23202.1]
GH35
  B7495_02235 [ASD21060.1]
GH36
  B7495_12980 [ASD22892.1]
GH38
  B7495_02745 [ASD21148.1]
GH39
  B7495_14440 [ASD23158.1]
GH42
  B7495_13000 [ASD24076.1]
  B7495_01665 [ASD20972.1]
  B7495_02230 [ASD21059.1]
GH43
  B7495_01940 [ASD21015.1]
  B7495_01955 [ASD21018.1]
  B7495_01555 [ASD20952.1]
GH51
  B7495_02225 (fragment) [ASD23826.1]
  B7495_01950 [ASD21017.1]
GH65
  B7495_00155 [ASD20720.1]
  B7495_12100 [ASD22731.1]
GH68
  B7495_14670 [ASD24098.1]
GH81
  B7495_11980 [ASD22708.1]
GH94
  B7495_08580 [ASD22142.1]
  B7495_15440 [ASD23332.1]
GH114
  B7495_14795 [ASD23223.1]
GH127
  B7495_01960 [ASD21019.1]
GH130
  B7495_07475 [ASD21953.1]
GH184
  B7495_18055 [ASD24302.1]
GHnc
  B7495_12340 [ASD22773.1]
  B7495_17150 (fragment) [ASD23636.1]
GT1
  B7495_07010 [ASD21876.1]
  B7495_12570 [ASD22817.1]
GT2
  B7495_03055 [ASD21199.1]
  B7495_00410 [ASD20759.1]
  B7495_15280 [ASD23304.1]
  B7495_07840 [ASD23961.1]
  B7495_14430 [ASD23156.1]
  B7495_05320 [ASD21583.1]
  B7495_03075 [ASD21203.1]
  B7495_14425 [ASD23155.1]
  B7495_03035 [ASD23849.1]
  B7495_11990 [ASD22710.1]
  B7495_03195 [ASD23853.1]
  B7495_04605 [ASD23887.1]
  B7495_05995 [ASD21699.1]
  B7495_02305 [ASD23831.1]
  B7495_15365 [ASD23320.1]
  B7495_03140 [ASD21214.1]
  B7495_14435 [ASD23157.1]
  B7495_03040 [ASD21196.1]
  B7495_03050 [ASD21198.1]
GT4
  B7495_15305 [ASD23309.1]
  B7495_02860 [ASD21166.1]
  B7495_08690 [ASD23979.1]
  B7495_15360 [ASD23319.1]
  B7495_02380 [ASD21083.1]
  B7495_11485 [ASD22630.1]
  B7495_03005 [ASD21190.1]
  B7495_07005 [ASD21875.1]
  B7495_08135 [ASD22064.1]
  B7495_02390 [ASD21085.1]
  B7495_08715 [ASD22163.1]
  B7495_03070 [ASD21202.1]
GT20
  B7495_11345 [ASD22609.1]
GT26+GT2+GT2
  B7495_15275 [ASD23303.1]
GT28
  B7495_07710 [ASD21992.1]
GT35
  B7495_10070 [ASD22390.1]
GT39
  B7495_11925 [ASD22698.1]
GT51
  B7495_02480 [ASD21101.1]
  B7495_02470 [ASD21099.1]
  B7495_06980 [ASD21870.1]
GT119
  B7495_07705 (FtsW) [ASD21991.1]
  B7495_00100 [ASD20711.1]
GTnc
  B7495_04615 [ASD21464.1]
  B7495_03170 [ASD21220.1]
  B7495_01350 [ASD23795.1]
  B7495_15310 [ASD23310.1]
CE7
  B7495_07250 [ASD21914.1]
CE9
  B7495_14965 (NagA) [ASD23254.1]
CE14
  B7495_11625 (McA) [ASD24054.1]
CBM48+GH13
  B7495_09510 (GlgX) [ASD23997.1]
  B7495_10080 [ASD22391.1]
  B7495_10060 (GlgX) [ASD22388.1]
  B7495_09500 (TreZ) [ASD23996.1]
CBM50+CBM50+CBM50+GH184
  B7495_07645 [ASD21981.1]